A KEGG organism pathway
Organism: Desulfitobacterium hafniense DCB-2 (Prokaryotes > Bacteria > Clostridia > Desulfitobacterium)
Derived from the reference map by orthology, which does not show that the pathway is active here.

Reaction sequence 1:
1) L-Aspartate => Iminoaspartate. L-Aspartate + Oxygen <=> Iminoaspartate + Hydrogen peroxide (R00481, EC 1.4.3.16). Catalysed by L-aspartate oxidase: Dhaf_0157.
2) Iminoaspartate => Quinolinate. Quinolinate + 2 H2O + Orthophosphate <=> Iminoaspartate + Glycerone phosphate (R04292, EC 2.5.1.72). Catalysed by quinolinate synthase: Dhaf_0917.
3) Quinolinate => Nicotinate D-ribonucleotide. Nicotinate D-ribonucleotide + Diphosphate + CO2 <=> Quinolinate + 5-Phospho-alpha-D-ribose 1-diphosphate (R03348, EC 2.4.2.19). Catalysed by nicotinate-nucleotide pyrophosphorylase (carboxylating): Dhaf_0158.
4) Nicotinate D-ribonucleotide <=> Deamino-NAD+. ATP + Nicotinate D-ribonucleotide <=> Diphosphate + Deamino-NAD+ (R03005, EC 2.7.7.18). Catalysed by nicotinate-nucleotide adenylyltransferase: Dhaf_4332.
5) Deamino-NAD+ => NAD+. ATP + Deamino-NAD+ + Ammonia <=> AMP + Diphosphate + NAD+ (R00189, EC 6.3.1.5). Catalysed by NAD+ synthase: Dhaf_0798.

Further reactions:
- Maleic acid <=> Fumarate (R01087, EC 5.2.1.1). Catalysed by maleate isomerase: Dhaf_0302.
- Succinate semialdehyde => Succinate. Succinate semialdehyde + NAD+ + H2O <=> Succinate + NADH + H+ (R00713, EC 1.2.1.16). Catalysed by succinate-semialdehyde dehydrogenase / glutarate-semialdehyde dehydrogenase: Dhaf_2634.
- Succinate semialdehyde => Succinate. Succinate semialdehyde + NADP+ + H2O <=> Succinate + NADPH + H+ (R00714, EC 1.2.1.16, 1.2.1.79). Catalysed by succinate-semialdehyde dehydrogenase / glutarate-semialdehyde dehydrogenase: Dhaf_2634.
- Nicotinate D-ribonucleotide <=> Nicotinate. Nicotinate D-ribonucleotide + Diphosphate + ADP + Orthophosphate <=> Nicotinate + 5-Phospho-alpha-D-ribose 1-diphosphate + ATP + H2O + H+ (R01724, EC 6.3.4.21). Catalysed by nicotinate phosphoribosyltransferase: Dhaf_0797.
- Nicotinate D-ribonucleotide => Nicotinate D-ribonucleoside. Nicotinate D-ribonucleotide + H2O <=> Nicotinate D-ribonucleoside + Orthophosphate (R03346, EC 3.1.3.5). Catalysed by 5'/3'-nucleotidase: Dhaf_2978.
- Nicotinate D-ribonucleoside <=> Nicotinate. Nicotinate D-ribonucleoside + Orthophosphate <=> Nicotinate + alpha-D-Ribose 1-phosphate + H+ (R02295, EC 2.4.2.1). Catalysed by purine-nucleoside phosphorylase: Dhaf_3448.
- Nicotinamide D-ribonucleotide <=> NAD+. ATP + Nicotinamide D-ribonucleotide <=> Diphosphate + NAD+ (R00137, EC 2.7.7.18). Catalysed by nicotinate-nucleotide adenylyltransferase: Dhaf_4332.
- NAD+ => NADP+. ATP + NAD+ <=> ADP + NADP+ (R00104, EC 2.7.1.23). Catalysed by NAD+ kinase: Dhaf_3486.
- Nicotinamide D-ribonucleotide => Nicotinamide-beta-riboside. Nicotinamide D-ribonucleotide + H2O <=> Nicotinamide-beta-riboside + Orthophosphate (R02323, EC 3.1.3.5). Catalysed by 5'/3'-nucleotidase: Dhaf_2978.
- Nicotinamide-beta-riboside <=> Nicotinamide. Nicotinamide-beta-riboside + Orthophosphate <=> Nicotinamide + alpha-D-Ribose 1-phosphate (R02294, EC 2.4.2.1). Catalysed by purine-nucleoside phosphorylase: Dhaf_3448.

Name of this pathway: Nicotinate and nicotinamide metabolism - Desulfitobacterium hafniense DCB-2
KEGG pathway dhd00760
Class: Metabolism > Metabolism of cofactors and vitamins

Modules complete in this genome:
- NAD biosynthesis, aspartate => quinolinate => NAD (M00115)
